Organism: Corynebacterium glyciniphilum AJ 3170. Proteins placed by automatic annotation (unreviewed entries).

Member: phosphatidylglycerol--prolipoprotein diacylglyceryl transferase (EC 2.5.1.145). Genes: lgt (CGLY_09465, X5DMK3)
  L-cysteinyl-[prolipoprotein] + a 1,2-diacyl-sn-glycero-3-phospho-(1'-sn-glycerol) = an S-1,2-diacyl-sn-glyceryl-L-cysteinyl-[prolipoprotein] + sn-glycerol 1-phosphate + H(+) [RHEA:56712]

Pathway: lipoprotein biosynthesis (diacylglyceryl transfer) (protein modification) in Corynebacterium glyciniphilum AJ 3170.
